Pathway: Fatty acid degradation - Cimex lectularius (bed bug)
KEGG pathway clec00071
Organism: Cimex lectularius (bed bug) (Eukaryotes > Animals > Insects > other Insecta)
Projected from a reference pathway through KEGG orthologs, so not all of it need apply to this organism.
Class: Metabolism > Lipid metabolism

[beta-Oxidation (module M00087, complete in this genome)]
1) Palmitoyl-CoA => trans-Hexadec-2-enoyl-CoA. Palmitoyl-CoA + FAD <=> trans-Hexadec-2-enoyl-CoA + FADH2 (R01279, EC 1.3.3.6, 1.3.8.7, 1.3.8.9). Catalysed by acyl-CoA oxidase: 106674244, 106662401, ACOX1 (106662321), 106664194; acyl-CoA dehydrogenase: Mcad (106668284); very long chain acyl-CoA dehydrogenase: Acadvl (106668658).
2) trans-Hexadec-2-enoyl-CoA <=> (S)-3-Hydroxyhexadecanoyl-CoA. (S)-3-Hydroxyhexadecanoyl-CoA <=> trans-Hexadec-2-enoyl-CoA + H2O (R04738, EC 4.2.1.17). Catalysed by enoyl-CoA hydratase: Echs1 (106663057); enoyl-CoA hydratase / long-chain 3-hydroxyacyl-CoA dehydrogenase: Mtpalpha (106670657).
3) (S)-3-Hydroxyhexadecanoyl-CoA <=> 3-Oxopalmitoyl-CoA. (S)-3-Hydroxyhexadecanoyl-CoA + NAD+ <=> 3-Oxopalmitoyl-CoA + NADH + H+ (R04737, EC 1.1.1.211, 1.1.1.35). Catalysed by 3-hydroxyacyl-CoA dehydrogenase: 106668531, 106669340; enoyl-CoA hydratase / long-chain 3-hydroxyacyl-CoA dehydrogenase: Mtpalpha.
4) 3-Oxopalmitoyl-CoA <=> Tetradecanoyl-CoA + Acetyl-CoA. Tetradecanoyl-CoA + Acetyl-CoA <=> CoA + 3-Oxopalmitoyl-CoA (R03991, EC 2.3.1.16). Catalysed by acetyl-CoA acyltransferase 2: yip2 (106663299); acetyl-CoA acyltransferase: Mtpbeta (106662299).
5) Tetradecanoyl-CoA => trans-Tetradec-2-enoyl-CoA. Tetradecanoyl-CoA + FAD <=> trans-Tetradec-2-enoyl-CoA + FADH2 (R03990, EC 1.3.3.6, 1.3.8.7, 1.3.8.9). Catalysed by acyl-CoA oxidase: 106674244, 106662401, ACOX1, 106664194; acyl-CoA dehydrogenase: Mcad; very long chain acyl-CoA dehydrogenase: Acadvl.
6) trans-Tetradec-2-enoyl-CoA <=> (S)-3-Hydroxytetradecanoyl-CoA. (S)-3-Hydroxytetradecanoyl-CoA <=> trans-Tetradec-2-enoyl-CoA + H2O (R04740, EC 4.2.1.17). Catalysed by enoyl-CoA hydratase: Echs1; enoyl-CoA hydratase / long-chain 3-hydroxyacyl-CoA dehydrogenase: Mtpalpha.
7) (S)-3-Hydroxytetradecanoyl-CoA <=> 3-Oxotetradecanoyl-CoA. (S)-3-Hydroxytetradecanoyl-CoA + NAD+ <=> 3-Oxotetradecanoyl-CoA + NADH (R04739, EC 1.1.1.211, 1.1.1.35). Catalysed by 3-hydroxyacyl-CoA dehydrogenase: 106668531, 106669340; enoyl-CoA hydratase / long-chain 3-hydroxyacyl-CoA dehydrogenase: Mtpalpha.
8) 3-Oxotetradecanoyl-CoA <=> Lauroyl-CoA + Acetyl-CoA. Lauroyl-CoA + Acetyl-CoA <=> CoA + 3-Oxotetradecanoyl-CoA (R03858, EC 2.3.1.16). Catalysed by acetyl-CoA acyltransferase 2: yip2; acetyl-CoA acyltransferase: Mtpbeta.
9) Lauroyl-CoA => 2-trans-Dodecenoyl-CoA. Lauroyl-CoA + FAD <=> 2-trans-Dodecenoyl-CoA + FADH2 (R03857, EC 1.3.3.6, 1.3.8.7). Catalysed by acyl-CoA oxidase: 106674244, 106662401, ACOX1, 106664194; acyl-CoA dehydrogenase: Mcad.
10) 2-trans-Dodecenoyl-CoA <=> (S)-3-Hydroxydodecanoyl-CoA. (S)-3-Hydroxydodecanoyl-CoA <=> 2-trans-Dodecenoyl-CoA + H2O (R04170, EC 4.2.1.17). Catalysed by enoyl-CoA hydratase: Echs1; enoyl-CoA hydratase / long-chain 3-hydroxyacyl-CoA dehydrogenase: Mtpalpha.
11) (S)-3-Hydroxydodecanoyl-CoA <=> 3-Oxododecanoyl-CoA. (S)-3-Hydroxydodecanoyl-CoA + NAD+ <=> 3-Oxododecanoyl-CoA + NADH + H+ (R04741, EC 1.1.1.211, 1.1.1.35). Catalysed by 3-hydroxyacyl-CoA dehydrogenase: 106668531, 106669340; enoyl-CoA hydratase / long-chain 3-hydroxyacyl-CoA dehydrogenase: Mtpalpha.
12) 3-Oxododecanoyl-CoA <=> Decanoyl-CoA + Acetyl-CoA. Decanoyl-CoA + Acetyl-CoA <=> CoA + 3-Oxododecanoyl-CoA (R04742, EC 2.3.1.16). Catalysed by acetyl-CoA acyltransferase 2: yip2; acetyl-CoA acyltransferase: Mtpbeta.
13) Decanoyl-CoA => trans-Dec-2-enoyl-CoA. Decanoyl-CoA + FAD <=> trans-Dec-2-enoyl-CoA + FADH2 (R04754, EC 1.3.3.6, 1.3.8.7). Catalysed by acyl-CoA oxidase: 106674244, 106662401, ACOX1, 106664194; acyl-CoA dehydrogenase: Mcad.
14) trans-Dec-2-enoyl-CoA <=> (S)-Hydroxydecanoyl-CoA. (S)-Hydroxydecanoyl-CoA <=> trans-Dec-2-enoyl-CoA + H2O (R04744, EC 4.2.1.17). Catalysed by enoyl-CoA hydratase: Echs1; enoyl-CoA hydratase / long-chain 3-hydroxyacyl-CoA dehydrogenase: Mtpalpha.
15) (S)-Hydroxydecanoyl-CoA <=> 3-Oxodecanoyl-CoA. (S)-Hydroxydecanoyl-CoA + NAD+ <=> 3-Oxodecanoyl-CoA + NADH + H+ (R04743, EC 1.1.1.211, 1.1.1.35). Catalysed by 3-hydroxyacyl-CoA dehydrogenase: 106668531, 106669340; enoyl-CoA hydratase / long-chain 3-hydroxyacyl-CoA dehydrogenase: Mtpalpha.
16) 3-Oxodecanoyl-CoA <=> Octanoyl-CoA + Acetyl-CoA. Octanoyl-CoA + Acetyl-CoA <=> CoA + 3-Oxodecanoyl-CoA (R03778, EC 2.3.1.16). Catalysed by acetyl-CoA acyltransferase 2: yip2; acetyl-CoA acyltransferase: Mtpbeta.
17) Octanoyl-CoA => trans-Oct-2-enoyl-CoA. Octanoyl-CoA + FAD <=> trans-Oct-2-enoyl-CoA + FADH2 (R03777, EC 1.3.3.6, 1.3.8.7). Catalysed by acyl-CoA oxidase: 106674244, 106662401, ACOX1, 106664194; acyl-CoA dehydrogenase: Mcad.
18) trans-Oct-2-enoyl-CoA <=> (S)-3-Hydroxyoctanoyl-CoA. (S)-3-Hydroxyoctanoyl-CoA <=> trans-Oct-2-enoyl-CoA + H2O (R04746, EC 4.2.1.17). Catalysed by enoyl-CoA hydratase: Echs1; enoyl-CoA hydratase / long-chain 3-hydroxyacyl-CoA dehydrogenase: Mtpalpha.
19) (S)-3-Hydroxyoctanoyl-CoA <=> 3-Oxooctanoyl-CoA. (S)-3-Hydroxyoctanoyl-CoA + NAD+ <=> 3-Oxooctanoyl-CoA + NADH + H+ (R04745, EC 1.1.1.211, 1.1.1.35). Catalysed by 3-hydroxyacyl-CoA dehydrogenase: 106668531, 106669340; enoyl-CoA hydratase / long-chain 3-hydroxyacyl-CoA dehydrogenase: Mtpalpha.
20) 3-Oxooctanoyl-CoA <=> Hexanoyl-CoA + Acetyl-CoA. Hexanoyl-CoA + Acetyl-CoA <=> CoA + 3-Oxooctanoyl-CoA (R04747, EC 2.3.1.16). Catalysed by acetyl-CoA acyltransferase 2: yip2; acetyl-CoA acyltransferase: Mtpbeta.
21) Hexanoyl-CoA => trans-Hex-2-enoyl-CoA. Hexanoyl-CoA + FAD <=> trans-Hex-2-enoyl-CoA + FADH2 (R04751, EC 1.3.3.6, 1.3.8.1, 1.3.8.5, 1.3.8.7). Catalysed by acyl-CoA oxidase: 106674244, 106662401, ACOX1, 106664194; butyryl-CoA dehydrogenase: Arc42 (106665378); acyl-CoA dehydrogenase: Mcad; short-chain 2-methylacyl-CoA dehydrogenase: 106664106.
22) trans-Hex-2-enoyl-CoA <=> (S)-Hydroxyhexanoyl-CoA. (S)-Hydroxyhexanoyl-CoA <=> trans-Hex-2-enoyl-CoA + H2O (R04749, EC 4.2.1.17). Catalysed by enoyl-CoA hydratase: Echs1; enoyl-CoA hydratase / long-chain 3-hydroxyacyl-CoA dehydrogenase: Mtpalpha.
23) (S)-Hydroxyhexanoyl-CoA <=> 3-Oxohexanoyl-CoA. (S)-Hydroxyhexanoyl-CoA + NAD+ <=> 3-Oxohexanoyl-CoA + NADH + H+ (R04748, EC 1.1.1.211, 1.1.1.35). Catalysed by 3-hydroxyacyl-CoA dehydrogenase: 106668531, 106669340; enoyl-CoA hydratase / long-chain 3-hydroxyacyl-CoA dehydrogenase: Mtpalpha.
24) 3-Oxohexanoyl-CoA <=> Butanoyl-CoA + Acetyl-CoA. Acetyl-CoA + Butanoyl-CoA <=> CoA + 3-Oxohexanoyl-CoA (R01177, EC 2.3.1.16, 2.3.1.9). Catalysed by acetyl-CoA C-acetyltransferase: Acat2 (106667774), Acat1 (106662170); acetyl-CoA acyltransferase 2: yip2; acetyl-CoA acyltransferase: Mtpbeta.
25) Butanoyl-CoA => Crotonoyl-CoA. Butanoyl-CoA + FAD <=> FADH2 + Crotonoyl-CoA (R01175, EC 1.3.3.6, 1.3.8.1, 1.3.8.7). Catalysed by acyl-CoA oxidase: 106674244, 106662401, ACOX1, 106664194; butyryl-CoA dehydrogenase: Arc42; acyl-CoA dehydrogenase: Mcad; short-chain 2-methylacyl-CoA dehydrogenase: 106664106.
26) Crotonoyl-CoA <=> (S)-3-Hydroxybutanoyl-CoA. (S)-3-Hydroxybutanoyl-CoA <=> Crotonoyl-CoA + H2O (R03026, EC 4.2.1.17). Catalysed by enoyl-CoA hydratase: Echs1; enoyl-CoA hydratase / long-chain 3-hydroxyacyl-CoA dehydrogenase: Mtpalpha.
27) (S)-3-Hydroxybutanoyl-CoA <=> Acetoacetyl-CoA. (S)-3-Hydroxybutanoyl-CoA + NAD+ <=> Acetoacetyl-CoA + NADH + H+ (R01975, EC 1.1.1.35). Catalysed by 3-hydroxyacyl-CoA dehydrogenase: 106668531, 106669340.
28) Acetoacetyl-CoA <=> Acetyl-CoA. 2 Acetyl-CoA <=> CoA + Acetoacetyl-CoA (R00238, EC 2.3.1.16, 2.3.1.9). Catalysed by acetyl-CoA C-acetyltransferase: Acat2, Acat1; acetyl-CoA acyltransferase 2: yip2; acetyl-CoA acyltransferase: Mtpbeta.

[Further reactions]
- Hexadecanoic acid <=> Palmitoyl-CoA. ATP + Hexadecanoic acid + CoA <=> AMP + Palmitoyl-CoA + Diphosphate (R01280, EC 6.2.1.3). Catalysed by long-chain-fatty-acid---CoA ligase: 106672825, 106672786, 106667535.
- L-Palmitoylcarnitine => Palmitoyl-CoA. Palmitoyl-CoA + L-Carnitine <=> CoA + L-Palmitoylcarnitine (R01923, EC 2.3.1.21). Catalysed by carnitine O-palmitoyltransferase 1, liver isoform: whd (106661764); carnitine O-palmitoyltransferase 2: CPT2 (106670487).
- Glutaryl-CoA => Crotonoyl-CoA. Glutaryl-CoA + FAD <=> FADH2 + Crotonoyl-CoA + CO2 (R02487, EC 1.3.8.6). Catalysed by glutaryl-CoA dehydrogenase: 106664725.
- cis,cis-3,6-Dodecadienoyl-CoA <=> trans,cis-Lauro-2,6-dienoyl-CoA (R04756, EC 5.3.3.8). Catalysed by Delta3-Delta2-enoyl-CoA isomerase: 106665960; Delta3-Delta2-enoyl-CoA isomerase: 112126290.
- Primary alcohol <=> Aldehyde. Primary alcohol + NAD+ <=> Aldehyde + NADH + H+ (R00623, EC 1.1.1.1). Catalysed by S-(hydroxymethyl)glutathione dehydrogenase / alcohol dehydrogenase: Fdh (106665551).
- Aldehyde <=> Fatty acid. Aldehyde + NAD+ + H2O <=> Fatty acid + NADH + H+ (R00631, EC 1.2.1.3). Catalysed by aldehyde dehydrogenase (NAD+): 106673635, 106662070, 106662313, 106663925; aldehyde dehydrogenase family 7 member A1: Aldh7A1 (106664902).

[Modules complete in this genome]
- beta-Oxidation, acyl-CoA synthesis (M00086)
- beta-Oxidation (M00087)
